Lipoprotein biosynthesis (N-acyl transfer) in Nocardia mangyaensis

Class: Protein modification. Proteins placed by automatic annotation (unreviewed entries).

Member: apolipoprotein N-acyltransferase (EC 2.3.1.269). Genes: lnt (BOX37_11975, A0A1J0W1Q1)
  N-terminal S-1,2-diacyl-sn-glyceryl-L-cysteinyl-[lipoprotein] + a glycerophospholipid = N-acyl-S-1,2-diacyl-sn-glyceryl-L-cysteinyl-[lipoprotein] + a 2-acyl-sn-glycero-3-phospholipid + H(+) [RHEA:48228]
